# Circadian rhythm - fly - Scleropages formosus (Asian bonytongue)
KEGG pathway sfm04711
Organism: Scleropages formosus (Asian bonytongue) (Eukaryotes > Animals > Fishes > other Teleostei)
The steps and any description are KEGG's general ones. This genome's genes are matched to them by orthology.
Class: Organismal Systems > Environmental adaptation

Circadian rhythm is an internal biological clock, which enables to sustain an approximately 24-hour rhythm in the absence of environmental cues. In the fruit fly Drosophila melanogaster, seven genes that contribute to the central clock function are known: period (per), timeless (tim), Clock (Clk), cycle (cyc), vrille (vri), double-time (dbt), and shaggy (sgg). The core of the circadian clock consists of molecular feedback loops where per and tim gene products (PER and TIM proteins) eventually turn off their own transcription. The CLK/CYC heterodimer activates transcription of per and tim genes, while the PER and TIM repressor proteins accumulate in the cytoplasm. After nuclear entry of PER and TIM, transcription is inhibited by direct binding of the PER/TIM heterodimer to the CLK/CYC heterodimer. This shutoff lasts until the PER and TIM proteins are degraded allowing a new round of transcription to occur.

## Interactions and regulation (reference wiring, genes placed by orthology)
108926118 [CSNK1E]/108940010 [CSNK1E] phosphorylates per2/108935214 [PER2].
per2/108935214 [PER2] activates the complex of 108926118 [CSNK1E]/108940010 [CSNK1E] + per2/108935214 [PER2].
The complex of 108926118 [CSNK1E]/108940010 [CSNK1E] + per2/108935214 [PER2] changes state to the complex of 108926118 [CSNK1E]/108940010 [CSNK1E] + per2/108935214 [PER2].
The complex of 108926118 [CSNK1E]/108940010 [CSNK1E] + per2/108935214 [PER2] changes state to the complex of 108926118 [CSNK1E]/108940010 [CSNK1E] + per2/108935214 [PER2].
The complex of 108926118 [CSNK1E]/108940010 [CSNK1E] + per2/108935214 [PER2] inhibits clocka.
clocka induces expression of per2/108935214 [PER2].
The complex of lsm12b/108941701 [LSM12] + atxn2/atxn2l/108933008 [ATXN2] indirectly activates per2/108935214 [PER2].

## Genes
clocka (108922741): circadian locomoter output cycles protein kaput [K02223; EC 2.3.1.48]
per2 (108932436): period circadian protein homolog 2-like isoform X1 [K02633]
108935214: period circadian protein homolog 2-like [K02633]
108920063: glycogen synthase kinase-3 beta isoform X1 [K03083; EC 2.7.11.26]
gsk3ba (108929508): glycogen synthase kinase-3 beta-like isoform X1 [K03083; EC 2.7.11.26]
108926118: casein kinase I [K08960; EC 2.7.11.1]
108940010: casein kinase I-like [K08960; EC 2.7.11.1]
108933008: ataxin-2-like protein isoform X1 [K23625]
atxn2 (108934822): ataxin-2 isoform X1 [K23625]
atxn2l (108941764): ataxin-2-like protein isoform X1 [K23625]
lsm12b (108924682): protein LSM12 [K23643]
108941701: protein LSM12 [K23643]
